Glutathione metabolism in Niastella vici

Class: Sulfur metabolism. Proteins placed by automatic annotation (unreviewed entries).

Member: gamma-glutamyltransferase (EC 2.3.2.2); glutathione gamma-glutamate hydrolase (EC 3.4.19.13). Genes: A3860_28775 (A0A1V9FVT2)
  an N-terminal (5-L-glutamyl)-[peptide] + an alpha-amino acid = 5-L-glutamyl amino acid + an N-terminal L-alpha-aminoacyl-[peptide] [RHEA:23904]
  an S-substituted glutathione + H2O = an S-substituted L-cysteinylglycine + L-glutamate [RHEA:59468]
  glutathione + H2O = L-cysteinylglycine + L-glutamate [RHEA:28807]
